Tyrosine metabolism in Chlorella ohadii
Subsystem of Chlorella Ohadii GEM (fayazsoleymani/c_ohadii_GEM), a genome-scale metabolic model of Chlorella ohadii. It holds 18 reactions.
The model file names no subsystems; reactions are grouped by the subsystem or pathway that their identifiers have in BiGG, VMH, KEGG or MetaCyc, so a group may be only a fragment of its pathway.

- 2.19047e-05 prot_KAI7842911.1 + pmet_R04890 → in the 0. 3-Methoxytyramine:oxygen oxidoreductase (deaminating), no gene assigned.
- 1.29122e-05 prot_KAI7837241.1 + pmet_R04890 → in the 0. 3-Methoxytyramine:oxygen oxidoreductase (deaminating), no gene assigned.
- 2.16801e-05 prot_KAI7838052.1 + pmet_R04890 → in the 0. 3-Methoxytyramine:oxygen oxidoreductase (deaminating), no gene assigned.
- 1.37303e-05 prot_KAI7838053.1 + pmet_R04890 → in the 0. 3-Methoxytyramine:oxygen oxidoreductase (deaminating), no gene assigned.
- 1.60982e-05 prot_KAI7839402.1 + pmet_R04890 → in the 0. 3-Methoxytyramine:oxygen oxidoreductase (deaminating), no gene assigned.
- 5.8507e-06 prot_KAI7845494.1 + pmet_R04890 → in the 0. 3-Methoxytyramine:oxygen oxidoreductase (deaminating), no gene assigned.
- 2.39526e-06 prot_KAI7846465.1 + pmet_R04890 → in the 0. 3-Methoxytyramine:oxygen oxidoreductase (deaminating), no gene assigned.
- 1.73742e-05 prot_KAI7841213.1 + pmet_R04890 → in the 0. 3-Methoxytyramine:oxygen oxidoreductase (deaminating), no gene assigned.
- 9.70492e-06 prot_KAI7842303.1 + pmet_R04890 → in the 0. 3-Methoxytyramine:oxygen oxidoreductase (deaminating), no gene assigned.
- 2.28425e-05 prot_KAI7842911.1 [0] + pmet_R04890 [boundary] →. 3-Methoxytyramine:oxygen oxidoreductase (deaminating), no gene assigned.
- 1.09322e-05 prot_KAI7837241.1 [0] + pmet_R04890 [boundary] →. 3-Methoxytyramine:oxygen oxidoreductase (deaminating), no gene assigned.
- 2.16801e-05 prot_KAI7838052.1 [0] + pmet_R04890 [boundary] →. 3-Methoxytyramine:oxygen oxidoreductase (deaminating), no gene assigned.
- 1.25573e-05 prot_KAI7838053.1 [0] + pmet_R04890 [boundary] →. 3-Methoxytyramine:oxygen oxidoreductase (deaminating), no gene assigned.
- 1.60982e-05 prot_KAI7839402.1 [0] + pmet_R04890 [boundary] →. 3-Methoxytyramine:oxygen oxidoreductase (deaminating), no gene assigned.
- 6.02748e-06 prot_KAI7845494.1 [0] + pmet_R04890 [boundary] →. 3-Methoxytyramine:oxygen oxidoreductase (deaminating), no gene assigned.
- 2.32501e-06 prot_KAI7846465.1 [0] + pmet_R04890 [boundary] →. 3-Methoxytyramine:oxygen oxidoreductase (deaminating), no gene assigned.
- 1.47099e-05 prot_KAI7841213.1 [0] + pmet_R04890 [boundary] →. 3-Methoxytyramine:oxygen oxidoreductase (deaminating), no gene assigned.
- 8.61545e-06 prot_KAI7842303.1 [0] + pmet_R04890 [boundary] →. 3-Methoxytyramine:oxygen oxidoreductase (deaminating), no gene assigned.